Organism: Rattus norvegicus (translated from human by orthology)

Regulation collected from pathway and interaction resources:
1. A0A8I5ZXM5 activates [this gene product] [PhosphoSite, RLIMS-P, SIGNOR, Sparser, iPTMnet; PMID 28869606]
2. A6J4J4 acts on [this gene product] [SPIKE; PMID 17525332]
3. A0A0G2JSI8 regulates transcription of [this gene product] [HTRIdb; PMID 20610535]

Target: Kctd12
Identifier: A0A8I5Y7I2